MapMan bin: Cell wall organisation > hemicellulose > xyloglucan > modification and degradation > xyloglucan O-acetyltransferase (AXY9)
Species: Spirodela polyrhiza
Database: MapMan bin assignment (MapMan store resource 545)
Identifier: 21.2.1.2.1
Parent bin: Cell wall organisation > hemicellulose > xyloglucan > modification and degradation

Genes assigned to this bin (1):
- spipo17g0034400
